Pathway: PD-L1 expression and PD-1 checkpoint pathway in cancer - Mustela putorius furo (domestic ferret)
KEGG pathway mpuf05235
Organism: Mustela putorius furo (domestic ferret) (Eukaryotes > Animals > Mammals > Carnivora)
Derived from the reference map by orthology, which does not show that the pathway is active here.
Class: Human Diseases > Cancer: overview

Programmed cell death 1 (PD1) and its ligand (PDL1) are key regulatory physiological immune checkpoints that maintain self-tolerance in the organism by regulating the degree of activation of T and B  cells amongst other immune cell types. In solid tumors, the PD-1/PD-L1 inhibitory pathway can be (mis-)used to silence the immune system by increasing the expression of PD-L1 on the tumor cell surface. Up-regulation of PD-L1 is caused by activation of pro-survival pathways MAPK and PI3K/Akt as well as transcriptional factors HIF-1, STAT3 and NF-kappa B. The MAPK and PI3K signalling pathways are activated by gene mutations and growth factors. PD-L1 on tumor cells may then engage the PD-1 receptors resulting in suppression of T-cell mediated immune response. Therapeutic antibodies blocking the PD-1/PD-L1 pathway by targeting PD-L1 or PD-1 are highly effective in rescuing T cell anti-tumor effector functions.

[Interactions and regulation (reference wiring, genes placed by orthology)]
HIF1A induces expression of CD274.
EGF activates EGFR.
EGFR activates HRAS/KRAS/NRAS and PIK3CD group (PIK3CD, PIK3CB, PIK3CA, PIK3R2, PIK3R3, PIK3R1).
PIK3CD group activates Phosphatidylinositol-3,4,5-trisphosphate.
Phosphatidylinositol-3,4,5-trisphosphate activates AKT1/AKT3/AKT2.
AKT1/AKT3/AKT2 activates CHUK/IKBKB/IKBKG by phosphorylation.
AKT1/AKT3/AKT2 indirectly activates MTOR.
MTOR activates RPS6KB2/RPS6KB1 by phosphorylation.
CHUK/IKBKB/IKBKG phosphorylates NFKBIB/NFKBIA/NFKBIE.
NFKBIB/NFKBIA/NFKBIE dissociates from NFKB1/RELA.
NFKB1/RELA induces expression of CD274.
HRAS/KRAS/NRAS activates RAF1.
RAF1 activates MAP2K1/MAP2K2 by phosphorylation.
MAP2K1/MAP2K2 activates MAPK1/MAPK3 by phosphorylation.
MAPK1/MAPK3 activates FOS/JUN.
FOS/JUN induces expression of CD274.
EML4/ALK activates HRAS/KRAS/NRAS and PIK3CD group.
PTEN has lost its interaction with Phosphatidylinositol-3,4,5-trisphosphate.
IFNG activates IFNGR1/IFNGR2.
IFNGR1/IFNGR2 activates HRAS/KRAS/NRAS, PIK3CD group and JAK1/JAK2.
JAK1/JAK2 activates STAT1/STAT3 by phosphorylation.
STAT1/STAT3 induces expression of CD274.
TLR2/TLR4/101676309 [TLR9] activates the complex of MYD88 + TIRAP and the complex of TICAM1 + TICAM2.
The complex of MYD88 + TIRAP indirectly activates TRAF6.
TRAF6 indirectly activates MAP2K1/MAP2K2.
MAPK1/MAPK3 activates NFATC1/NFATC2/NFATC3.
NFATC1/NFATC2/NFATC3 induces expression of CD274.
The complex of TICAM1 + TICAM2 indirectly activates CHUK/IKBKB/IKBKG.
NFKB1/RELA dissociates from NFKBIB/NFKBIA/NFKBIE.
CD274 activates PDCD1.
PDCD1 binds PTPN6/PTPN11/101688002 [PTPN11].
PTPN6/PTPN11/101688002 [PTPN11] indirectly induces expression of BATF2/BATF3/BATF.
PTPN6/PTPN11/101688002 [PTPN11] indirectly inhibits CSNK2A2/CSNK2A1/CSNK2B.
PTPN6/PTPN11/101688002 [PTPN11] inhibits PRKCQ.
PTPN6/PTPN11/101688002 [PTPN11] inhibits PIK3CD group, ZAP70 and MAPK1/MAPK3 by dephosphorylation.
CSNK2A2/CSNK2A1/CSNK2B inhibits PTEN.
PTEN inhibits Phosphatidylinositol-3,4,5-trisphosphate by dephosphorylation.
ZAP70 activates LAT by phosphorylation.
LAT binds PLCG1.
PLCG1 activates D-myo-Inositol 1,4,5-trisphosphate and Diacylglycerol.
Diacylglycerol activates RASGRP1.
RASGRP1 activates HRAS/KRAS/NRAS.
MAPK1/MAPK3 activates FOS/JUN by phosphorylation.
AKT1/AKT3/AKT2 activates JUN.
JUN activates FOS/JUN.
PRKCQ activates NFKB1/RELA.
CD4 binds LCK.
LCK activates ZAP70 by phosphorylation.
The complex of 101686008 [TRBV] + 101690739 [TRAV] + CD247 indirectly activates PIK3CD group.
The complex of 101686008 [TRBV] + 101690739 [TRAV] + CD247 activates MAP3K3.
MAP3K3 activates MAP2K3 and MAP2K6 by phosphorylation.
MAP2K6 activates MAPK14 group (MAPK14, MAPK13, MAPK12, MAPK11) by phosphorylation.
MAP2K3 activates MAPK14 group by phosphorylation.
Calcium cation activates PPP3CC group (PPP3CC, PPP3CB, PPP3CA, PPP3R2, PPP3R1) and RASGRP1.
PPP3CC group activates NFATC2/NFATC1/NFATC3 by dephosphorylation.
CD28 activates PIK3CD group and PRKCQ.

[Genes]
PIK3CD (101676567): phosphatidylinositol 4,5-bisphosphate 3-kinase catalytic subunit delta isoform isoform X1 [K00922; EC 2.7.1.153]
PIK3CB (101681650): phosphatidylinositol 4,5-bisphosphate 3-kinase catalytic subunit beta isoform isoform X1 [K00922; EC 2.7.1.153]
PIK3CA (101684443): phosphatidylinositol 4,5-bisphosphate 3-kinase catalytic subunit alpha isoform [K00922; EC 2.7.1.153]
PTEN (101670064): phosphatidylinositol 3,4,5-trisphosphate 3-phosphatase and dual-specificity protein phosphatase PTEN [K01110; EC 3.1.3.16, 3.1.3.48, 3.1.3.67]
PLCG1 (101685356): 1-phosphatidylinositol 4,5-bisphosphate phosphodiesterase gamma-1 isoform X1 [K01116; EC 3.1.4.11]
NFKB1 (101680542): nuclear factor NF-kappa-B p105 subunit isoform X1 [K02580]
NFKBIB (101679960): NF-kappa-B inhibitor beta isoform X1 [K02581]
PIK3R2 (101680399): phosphatidylinositol 3-kinase regulatory subunit beta [K02649]
PIK3R3 (101683594): phosphoinositide-3-kinase regulatory subunit alpha/beta/delta [K02649]
PIK3R1 (101683710): phosphatidylinositol 3-kinase regulatory subunit alpha isoform X1 [K02649]
HRAS (101681355): GTPase HRas isoform X1 [K02833]
CSNK2A2 (101673634): casein kinase II subunit alpha' [K03097; EC 2.7.11.1]
CSNK2A1 (101684867): casein kinase II subunit alpha isoform X1 [K03097; EC 2.7.11.1]
CSNK2B (101680702): casein kinase II subunit beta isoform X1 [K03115]
TRAF6 (101691506): TNF receptor-associated factor 6 [K03175; EC 2.3.2.27]
PPP3CC (101675854): serine/threonine-protein phosphatase 2B catalytic subunit gamma isoform isoform X1 [K04348; EC 3.1.3.16]
PPP3CB (101675984): serine/threonine-protein phosphatase 2B catalytic subunit beta isoform isoform X1 [K04348; EC 3.1.3.16]
PPP3CA (101682554): serine/threonine-protein phosphatase 2B catalytic subunit alpha isoform isoform X1 [K04348; EC 3.1.3.16]
RASGRP1 (101670606): RAS guanyl-releasing protein 1 [K04350]
EGF (101682951): LOW QUALITY PROTEIN: pro-epidermal growth factor [K04357]
EGFR (101685824): epidermal growth factor receptor [K04361; EC 2.7.10.1]
RAF1 (101690482): RAF proto-oncogene serine/threonine-protein kinase isoform X1 [K04366; EC 2.7.11.1]
MAP2K1 (101680975): dual specificity mitogen-activated protein kinase kinase 1 isoform X1 [K04368; EC 2.7.12.2]
MAP2K2 (101678743): dual specificity mitogen-activated protein kinase kinase 2 [K04369; EC 2.7.12.2]
MAPK1 (101671073): mitogen-activated protein kinase 1 [K04371; EC 2.7.11.24]
MAPK3 (101679748): mitogen-activated protein kinase 3 [K04371; EC 2.7.11.24]
FOS (101685236): proto-oncogene c-Fos [K04379]
MAP3K3 (101674882): mitogen-activated protein kinase kinase kinase 3 isoform X1 [K04421; EC 2.7.11.25]
MAP2K3 (101679855): dual specificity mitogen-activated protein kinase kinase 3 [K04432; EC 2.7.12.2]
MAP2K6 (101670597): dual specificity mitogen-activated protein kinase kinase 6 isoform X1 [K04433; EC 2.7.12.2]
MAPK14 (101684009): mitogen-activated protein kinase 14 isoform X1 [K04441; EC 2.7.11.24]
MAPK13 (101684873): mitogen-activated protein kinase 13 isoform X1 [K04441; EC 2.7.11.24]
MAPK12 (101686271): mitogen-activated protein kinase 12 [K04441; EC 2.7.11.24]
MAPK11 (101692143): mitogen-activated protein kinase 11 isoform X1 [K04441; EC 2.7.11.24]
NFATC1 (101673044): nuclear factor of activated T-cells, cytoplasmic 1 isoform X1 [K04446]
JAK2 (101671881): tyrosine-protein kinase JAK2 [K04447; EC 2.7.10.2]
JUN (101680348): transcription factor AP-1 [K04448]
AKT1 (101676895): RAC-alpha serine/threonine-protein kinase [K04456; EC 2.7.11.1]
AKT3 (101679776): RAC-gamma serine/threonine-protein kinase isoform X1 [K04456; EC 2.7.11.1]
AKT2 (101687324): RAC-beta serine/threonine-protein kinase isoform X1 [K04456; EC 2.7.11.1]
CHUK (101680658): inhibitor of nuclear factor kappa-B kinase subunit alpha isoform X1 [K04467; EC 2.7.11.10]
IFNG (101693741): interferon gamma [K04687]
RPS6KB2 (101672818): ribosomal protein S6 kinase beta-2 isoform X1 [K04688; EC 2.7.11.1]
RPS6KB1 (101677354): ribosomal protein S6 kinase beta-1 isoform X1 [K04688; EC 2.7.11.1]
STAT3 (101690716): signal transducer and activator of transcription 3 isoform X1 [K04692]
MYD88 (101685422): myeloid differentiation primary response protein MyD88 isoform X1 [K04729]
NFKBIA (101693829): NF-kappa-B inhibitor alpha [K04734]
RELA (101680239): transcription factor p65 [K04735]
ALK (101675512): ALK tyrosine kinase receptor [K05119; EC 2.7.10.1]
IFNGR1 (101690491): interferon gamma receptor 1 [K05132]
IFNGR2 (101673958): interferon gamma receptor 2 isoform X1 [K05133]
TIRAP (101670804): toll/interleukin-1 receptor domain-containing adapter protein [K05403]
TICAM2 (101671654): TIR domain-containing adapter molecule 2 [K05409]
PTPN6 (101677714): tyrosine-protein phosphatase non-receptor type 6 isoform X1 [K05697; EC 3.1.3.48]
TICAM1 (101692322): TIR domain-containing adapter molecule 1 [K05842]
LCK (101682422): tyrosine-protein kinase Lck [K05856; EC 2.7.10.2]
NFKBIE (101684737): NF-kappa-B inhibitor epsilon [K05872]
PPP3R2 (101675380): calcineurin subunit B type 2 [K06268]
PPP3R1 (101688800): calcineurin subunit B type 1 [K06268]
CD3D (101676392): T-cell surface glycoprotein CD3 delta chain [K06450]
CD3E (101676091): T-cell surface glycoprotein CD3 epsilon chain isoform X1 [K06451]
CD3G (101676687): T-cell surface glycoprotein CD3 gamma chain [K06452]
CD247 (101688570): T-cell surface glycoprotein CD3 zeta chain isoform X1 [K06453]
CD4 (101684487): T-cell surface glycoprotein CD4 isoform X1 [K06454]
CD28 (101689176): T-cell-specific surface glycoprotein CD28 isoform X1 [K06470]
PDCD1 (101687290): programmed cell death protein 1 isoform X1 [K06744]
CD274 (101694355): programmed cell death 1 ligand 1 [K06745]
MTOR (101676245): serine/threonine-protein kinase mTOR [K07203; EC 2.7.11.1]
IKBKB (101686932): inhibitor of nuclear factor kappa-B kinase subunit beta isoform X1 [K07209; EC 2.7.11.10]
IKBKG (101671648): NF-kappa-B essential modulator [K07210]
PTPN11 (101678858): tyrosine-protein phosphatase non-receptor type 11 isoform X1 [K07293; EC 3.1.3.48]
101688002: tyrosine-protein phosphatase non-receptor type 11 isoform X1 [K07293; EC 3.1.3.48]
ZAP70 (101682004): tyrosine-protein kinase ZAP-70 isoform X5 [K07360; EC 2.7.10.2]
LAT (101691753): linker for activation of T-cells family member 1 [K07362]
KRAS (101681333): GTPase KRas isoform X3 [K07827]
NRAS (101683038): GTPase NRas [K07828]
HIF1A (101692645): hypoxia-inducible factor 1-alpha [K08268]
BATF2 (101672784): ATF-like basic leucine zipper transcriptional factor [K09034]
BATF3 (101683778): ATF-like basic leucine zipper transcriptional factor [K09034]
BATF (101683879): ATF-like basic leucine zipper transcriptional factor [K09034]
TLR2 (101681595): toll-like receptor 2 [K10159]
TLR4 (101690347): toll-like receptor 4 isoform X1 [K10160]
101676309: toll-like receptor 9 [K10161]
101690739: T cell receptor alpha chain V region [K10784]
101686008: T-cell receptor beta chain V region [K10785]
JAK1 (101683109): tyrosine-protein kinase JAK1 [K11217; EC 2.7.10.2]
STAT1 (101686596): signal transducer and activator of transcription 1-alpha/beta [K11220]
EML4 (101671309): echinoderm microtubule-associated protein-like 4 isoform X1 [K15420]
NFATC2 (101672676): nuclear factor of activated T-cells, cytoplasmic 2 isoform X1 [K17332]
NFATC3 (101676370): nuclear factor of activated T-cells, cytoplasmic 3 isoform X1 [K17333]
PRKCQ (101686572): protein kinase C theta type isoform X2 [K18052; EC 2.7.11.13]
